EMBL GEMs Streptomyces puniciscabiei TW1S1: Glycerolipid metabolism
Organism: Streptomyces puniciscabiei TW1S1
3 reactions and 7 genes.
The model file names no subsystems; reactions are grouped by the subsystem or pathway that their identifiers have in BiGG, VMH, KEGG or MetaCyc, so a group may be only a fragment of its pathway.

- D-Glyceraldehyde + H+ + Nicotinamide adenine dinucleotide phosphate - reduced → Glycerol + Nicotinamide adenine dinucleotide phosphate in the cytosol. Alcohol dehydrogenase  glycerol  NADP (EC 1.1.1.72), encoded by WP_069776965.1 or WP_079161266.1.
- ATP + Dihydroxyacetone → ADP + Dihydroxyacetone phosphate + H+ in the cytosol. Dihydroxyacetone kinase (EC 2.7.1.29), encoded by WP_069781990.1.
- D-Glyceraldehyde + H2O + Nicotinamide adenine dinucleotide → (R)-Glycerate + 2 H+ + Nicotinamide adenine dinucleotide - reduced in the cytosol. D-Glyceraldehyde dehydrogenase (EC 1.2.1.3), encoded by WP_069779059.1 or WP_069779496.1 or WP_069782341.1 or WP_069782748.1.